# Pentose and glucuronate interconversions - Cellulomonas dongxiuzhuiae
KEGG pathway cdon00040
Organism: Cellulomonas dongxiuzhuiae (Prokaryotes > Bacteria > Actinomycetota > Cellulomonas)
Projected from a reference pathway through KEGG orthologs, so not all of it need apply to this organism.
Only part of this genome's gene assignments is listed here.
Class: Metabolism > Carbohydrate metabolism

[Glucuronate degradation, glucuronate => pyruvate + glyceraldehyde-3P (module M00061, complete in this genome)]
Step 1: D-Glucuronate <=> D-Fructuronate (R01482, EC 5.3.1.12). Catalysed by glucuronate isomerase: uxaC (KKR89_14950).
Step 2: D-Fructuronate <=> D-Mannonate. D-Mannonate + NAD+ <=> D-Fructuronate + NADH + H+ (R02454, EC 1.1.1.57). Catalysed by fructuronate reductase: KKR89_14960.
Step 3: D-Mannonate <=> 2-Dehydro-3-deoxy-D-gluconate. D-Mannonate <=> 2-Dehydro-3-deoxy-D-gluconate + H2O (R05606, EC 4.2.1.8). Catalysed by mannonate dehydratase: KKR89_14855.
Step 4: 2-Dehydro-3-deoxy-D-gluconate <=> 2-Dehydro-3-deoxy-6-phospho-D-gluconate. ATP + 2-Dehydro-3-deoxy-D-gluconate <=> ADP + 2-Dehydro-3-deoxy-6-phospho-D-gluconate (R01541, EC 2.7.1.45). Catalysed by 2-dehydro-3-deoxygluconokinase: KKR89_08185.
Step 5: 2-Dehydro-3-deoxy-6-phospho-D-gluconate <=> Pyruvate + D-Glyceraldehyde 3-phosphate. 2-Dehydro-3-deoxy-6-phospho-D-gluconate <=> D-Glyceraldehyde 3-phosphate + Pyruvate (R05605, EC 4.1.2.14). Catalysed by 2-dehydro-3-deoxyphosphogluconate aldolase / (4S)-4-hydroxy-2-oxoglutarate aldolase: eda (KKR89_08190).

[Further reactions]
  UDP-glucose <=> UDP-glucuronate. UDP-glucose + H2O + 2 NAD+ <=> UDP-glucuronate + 2 NADH + 2 H+ (R00286, EC 1.1.1.22). Catalysed by UDPglucose 6-dehydrogenase: KKR89_03815, KKR89_16055.
  D-Xylulose <=> D-Xylulose 5-phosphate. ATP + D-Xylulose <=> ADP + D-Xylulose 5-phosphate (R01639, EC 2.7.1.17). Catalysed by xylulokinase: xylB (KKR89_03220).
  D-Glucose 1-phosphate => UDP-glucose. UTP + D-Glucose 1-phosphate <=> Diphosphate + UDP-glucose (R00289, EC 2.7.7.9). Catalysed by UTP--glucose-1-phosphate uridylyltransferase: KKR89_04195.
  D-Galacturonate <=> D-Tagaturonate (R01983, EC 5.3.1.12). Catalysed by glucuronate isomerase: uxaC.
  D-Xylose <=> D-Xylulose (R01432, EC 5.3.1.5). Catalysed by xylose isomerase: xylA (KKR89_03225).
  Xylitol => D-Xylose. Xylitol + Oxygen <=> D-Xylose + Hydrogen peroxide (R07152, EC 1.1.3.41). Catalysed by alditol oxidase: KKR89_04585.
  Pectate => 4-(4-Deoxy-alpha-D-gluc-4-enuronosyl)-D-galacturonate. Pectate <=> 4-(4-Deoxy-alpha-D-gluc-4-enuronosyl)-D-galacturonate + Pectate (R02361, EC 4.2.2.2). Catalysed by pectate lyase: KKR89_06375.
  D-Ribulose 5-phosphate <=> D-Xylulose 5-phosphate (R01529, EC 5.1.3.1). Catalysed by ribulose-phosphate 3-epimerase: rpe (KKR89_09190).
  L-Arabinose <=> L-Ribulose (R01761, EC 5.3.1.4). Catalysed by L-arabinose isomerase: araA (KKR89_13650).
  L-Ribulose 5-phosphate <=> D-Xylulose 5-phosphate (R05850, EC 5.1.3.4). Catalysed by L-ribulose-5-phosphate 4-epimerase: KKR89_13655.

[Modules complete in this genome]
  Glucuronate degradation, glucuronate => pyruvate + glyceraldehyde-3P (M00061)
